# DNA replication - Janibacter terrae
KEGG pathway jtr03030
Organism: Janibacter terrae (Prokaryotes > Bacteria > Actinomycetota > Janibacter)
Derived from the reference map by orthology, which does not show that the pathway is active here.
Only part of this genome's gene assignments is listed here.
Class: Genetic Information Processing > Replication and repair

## Genes
- ligA (V3C34_07465): DNA ligase (NAD+) [K01972; EC 6.5.1.2]
- dnaG (V3C34_12775): DNA primase [K02316; EC 2.7.7.101]
- polA (V3C34_11615): DNA polymerase I [K02335; EC 2.7.7.7]
- dnaE (V3C34_08715): DNA polymerase III subunit alpha [K02337; EC 2.7.7.7]
- dnaN (V3C34_02265): DNA polymerase III subunit beta [K02338; EC 2.7.7.7]
- holA (V3C34_13025): DNA polymerase III subunit delta [K02340; EC 2.7.7.7]
- V3C34_09640: DEDD exonuclease domain-containing protein [K02342; EC 2.7.7.7]
- V3C34_12610: bifunctional RNase H/acid phosphatase [K22316; EC 3.1.26.4, 3.1.3.73]
